One subsystem of EMBL GEMs Gracilibacillus kekensis CGMCC 1 10681, a genome-scale metabolic model of Gracilibacillus kekensis CGMCC 1 10681: 14 reactions and 15 genes.
The model file names no subsystems; reactions are grouped by the subsystem or pathway that their identifiers have in BiGG, VMH, KEGG or MetaCyc, so a group may be only a fragment of its pathway.

- L-Aspartate + ATP <=> 4-Phospho-L-aspartate + ADP in the cytosol. Aspartate kinase (EC 2.7.2.4), encoded by WP_073201748.1 or WP_073201929.1.
- L-Aspartate 4-semialdehyde + Nicotinamide adenine dinucleotide phosphate + Phosphate <=> 4-Phospho-L-aspartate + H+ + Nicotinamide adenine dinucleotide phosphate - reduced in the cytosol. Aspartate-semialdehyde dehydrogenase (EC 1.2.1.11), encoded by WP_073201928.1.
- L-Allo-threonine + Nicotinamide adenine dinucleotide phosphate <=> L-2-Amino-3-oxobutanoate + H+ + Nicotinamide adenine dinucleotide phosphate - reduced in the cytosol. L-allo-threonine dehydrogenase (EC 1.1.1.381), encoded by WP_073202162.1 or WP_073203241.1.
- L-Homoserine + Nicotinamide adenine dinucleotide phosphate <=> L-Aspartate 4-semialdehyde + H+ + Nicotinamide adenine dinucleotide phosphate - reduced in the cytosol. Homoserine dehydrogenase (NADPH) (EC 1.1.1.3), encoded by WP_073200864.1.
- L-Aspartate 4-semialdehyde + Pyruvate => 2,3-Dihydrodipicolinate + H+ + 2 H2O in the cytosol. Dihydrodipicolinate synthase, encoded by WP_073202026.1.
- 2,3-Dihydrodipicolinate + H+ + Nicotinamide adenine dinucleotide phosphate - reduced => Nicotinamide adenine dinucleotide phosphate + 2,3,4,5-Tetrahydrodipicolinate in the cytosol. Dihydrodipicolinate reductase (NADPH) (EC 1.3.1.26), encoded by WP_073202088.1.
- H2O + Succinyl-CoA + 2,3,4,5-Tetrahydrodipicolinate => Coenzyme A + N-Succinyl-2-L-amino-6-oxoheptanedioate in the cytosol. Tetrahydrodipicolinate succinylase (EC 2.3.1.117), encoded by WP_073201060.1 or WP_084543335.1.
- 2-Oxoglutarate + N-Succinyl-LL-2,6-diaminoheptanedioate <=> L-Glutamate + N-Succinyl-2-L-amino-6-oxoheptanedioate in the cytosol. Succinyldiaminopimelate transaminase (EC 2.6.1.17), no gene assigned.
- ATP + L-Homoserine => ADP + H+ + O-Phospho-L-homoserine in the cytosol. Homoserine kinase (EC 2.7.1.39), encoded by WP_073200861.1.
- H2O + O-Phospho-L-homoserine => Phosphate + L-Threonine in the cytosol. Threonine synthase (EC 4.2.3.1), encoded by WP_073200863.1.
- H2O + N-Succinyl-LL-2,6-diaminoheptanedioate => LL-2,6-Diaminoheptanedioate + Succinate in the cytosol. Succinyl-diaminopimelate desuccinylase (EC 3.5.1.18), no gene assigned.
- LL-2,6-Diaminoheptanedioate <=> Meso-2,6-Diaminoheptanedioate in the cytosol. Diaminopimelate epimerase (EC 5.1.1.7), encoded by WP_073200855.1.
- Meso-2,6-Diaminoheptanedioate + H+ => CO2 + L-Lysine in the cytosol. Diaminopimelate decarboxylase (EC 4.1.1.20), encoded by WP_073202188.1.
- H+ + L-Lysine => 1,5-Diaminopentane + CO2 in the cytosol. Lysine decarboxylase (EC 4.1.1.18), encoded by WP_073203409.1.

Subsystem: Threonine and Lysine Metabolism